UMP biosynthesis via de novo pathway in Gymnopus androsaceus JB14

Class: Pyrimidine metabolism. Proteins placed by automatic annotation (unreviewed entries).

Sub-pathway: (S)-dihydroorotate from bicarbonate
Step 2 of 3: aspartate carbamoyltransferase (EC 2.1.3.2); carbamoyl-phosphate synthase (glutamine-hydrolyzing) (EC 6.3.5.5); dihydroorotase (EC 3.5.2.3); carbamoyl-phosphate synthase (ammonia) (EC 6.3.4.16); glutaminase (EC 3.5.1.2). Genes: BT96DRAFT_924518 (A0A6A4H6H7)
  carbamoyl phosphate + L-aspartate = N-carbamoyl-L-aspartate + phosphate + H(+) [RHEA:20013]
  hydrogencarbonate + L-glutamine + 2 ATP + H2O = carbamoyl phosphate + L-glutamate + 2 ADP + phosphate + 2 H(+) [RHEA:18633]
  (S)-dihydroorotate + H2O = N-carbamoyl-L-aspartate + H(+) [RHEA:24296]
  hydrogencarbonate + NH4(+) + 2 ATP = carbamoyl phosphate + 2 ADP + phosphate + 2 H(+) [RHEA:18029]
  L-glutamine + H2O = L-glutamate + NH4(+) [RHEA:15889]

Sub-pathway: orotate from (S)-dihydroorotate (quinone route)
Step 1 of 1: dihydroorotate dehydrogenase (quinone) (EC 1.3.5.2). Genes: BT96DRAFT_915472 (A0A6A4I8S6)
  (S)-dihydroorotate + a quinone = orotate + a quinol [RHEA:30187]

Sub-pathway: UMP from orotate
Step 2 of 2: orotidine-5'-phosphate decarboxylase (EC 4.1.1.23). Genes: BT96DRAFT_884214 (A0A6A4HHY7)
  orotidine 5'-phosphate + H(+) = UMP + CO2 [RHEA:11596]

Not placed at a step:
Other members. Genes: BT96DRAFT_959165 (A0A6A4H7C7), BT96DRAFT_955093 (A0A6A4I5Q8)
